Adenosylcobalamin biosynthesis in Clostridium tarantellae

Class: Cofactor biosynthesis. Proteins placed by automatic annotation (unreviewed entries).

Sub-pathway: cob(II)yrinate a,c-diamide from sirohydrochlorin (anaerobic route)
Step 2 of 10: cobalt-factor II C(20)-methyltransferase (EC 2.1.1.151). Genes: GBZ86_04040 (A0A6I1MHB6)
  Co-precorrin-2 + S-adenosyl-L-methionine = Co-precorrin-3 + S-adenosyl-L-homocysteine + H(+) [RHEA:17997]
Step 6 of 10: cobalt-precorrin-5B (C(1))-methyltransferase (EC 2.1.1.195). Genes: cbiD (GBZ86_04055, A0A6I1MRM9)
  Co-precorrin-5B + S-adenosyl-L-methionine = Co-precorrin-6A + S-adenosyl-L-homocysteine [RHEA:26285]

Sub-pathway: adenosylcobalamin from cob(II)yrinate a,c-diamide
Step 2 of 7: corrinoid adenosyltransferase (EC 2.5.1.17). Genes: GBZ86_06220 (A0A6I1MM83)
  2 cob(II)alamin + reduced [electron-transfer flavoprotein] + 2 ATP = 2 adenosylcob(III)alamin + 2 triphosphate + oxidized [electron-transfer flavoprotein] + 3 H(+) [RHEA:28671]
  2 cob(II)yrinate a,c diamide + reduced [electron-transfer flavoprotein] + 2 ATP = 2 adenosylcob(III)yrinate a,c-diamide + 2 triphosphate + oxidized [electron-transfer flavoprotein] + 3 H(+) [RHEA:11528]
Step 5 of 7: adenosylcobinamide-phosphate guanylyltransferase (EC 2.7.7.62); adenosylcobinamide kinase (EC 2.7.1.156). Genes: cobU (GBZ86_10310, A0A6I1MMB6)
  adenosylcob(III)inamide phosphate + GTP + H(+) = adenosylcob(III)inamide-GDP + diphosphate [RHEA:22712]
  adenosylcob(III)inamide + ATP = adenosylcob(III)inamide phosphate + ADP + H(+) [RHEA:15769]
  adenosylcob(III)inamide + GTP = adenosylcob(III)inamide phosphate + GDP + H(+) [RHEA:15765]
Step 7 of 7: adenosylcobinamide-GDP ribazoletransferase (EC 2.7.8.26). Genes: cobS (GBZ86_10305, A0A6I1MN08)
  alpha-ribazole 5'-phosphate + adenosylcob(III)inamide-GDP = adenosylcob(III)alamin 5'-phosphate + GMP + H(+) [RHEA:23560]
  alpha-ribazole + adenosylcob(III)inamide-GDP = adenosylcob(III)alamin + GMP + H(+) [RHEA:16049]

Not placed at a step:
Member: threonine-phosphate decarboxylase (EC 4.1.1.81). Genes: GBZ86_10315 (A0A6I1ML73)
  O-phospho-L-threonine + H(+) = (R)-1-aminopropan-2-yl phosphate + CO2 [RHEA:11492]
Other members. Genes: cobM (GBZ86_04035, A0A6I1MHP3), cbiN (GBZ86_04010, A0A6I1MIH2), GBZ86_04060 (A0A6I1MII2), cobJ (GBZ86_04025, A0A6I1MJN9), cbiE (GBZ86_04050, A0A6I1MKG6), cobD (GBZ86_10320, A0A6I1MKW6), GBZ86_04020 (A0A6I1ML28), cbiT (GBZ86_04045, A0A6I1MLD7), cobQ (GBZ86_10325, A0A6I1MPU3), cbiM (GBZ86_04015, A0A6I1MPW8)
